Protoporphyrin-IX biosynthesis in Acinetobacter qingfengensis

Class: Porphyrin-containing compound metabolism. Proteins placed by automatic annotation (unreviewed entries).

Sub-pathway: 5-aminolevulinate from L-glutamyl-tRNA(Glu)
Step 1 of 2: glutamyl-tRNA reductase (EC 1.2.1.70). Genes: hemA (BJI46_00685, A0A1E7RFY9)
  (S)-4-amino-5-oxopentanoate + tRNA(Glu) + NADP(+) = L-glutamyl-tRNA(Glu) + NADPH + H(+) [RHEA:12344]
Step 2 of 2: glutamate-1-semialdehyde 2,1-aminomutase (EC 5.4.3.8). Genes: hemL (BJI46_13065, A0A1E7R724)
  (S)-4-amino-5-oxopentanoate = 5-aminolevulinate [RHEA:14265]

Sub-pathway: coproporphyrinogen-III from 5-aminolevulinate
Step 1 of 4: porphobilinogen synthase (EC 4.2.1.24). Genes: BJI46_08410 (A0A1E7REP4)
  2 5-aminolevulinate = porphobilinogen + 2 H2O + H(+) [RHEA:24064]
Step 2 of 4: hydroxymethylbilane synthase (EC 2.5.1.61). Genes: hemC (BJI46_02240, A0A1E7RD48)
  4 porphobilinogen + H2O = hydroxymethylbilane + 4 NH4(+) [RHEA:13185]
Step 3 of 4: uroporphyrinogen-III synthase (EC 4.2.1.75). Genes: BJI46_02235 (A0A1E7RCX7)
  hydroxymethylbilane = uroporphyrinogen III + H2O [RHEA:18965]
Step 4 of 4: uroporphyrinogen decarboxylase (EC 4.1.1.37). Genes: hemE (BJI46_13120, A0A1E7R770)
  uroporphyrinogen III + 4 H(+) = coproporphyrinogen III + 4 CO2 [RHEA:19865]

Sub-pathway: protoporphyrinogen-IX from coproporphyrinogen-III (O2 route)
Step 1 of 1: coproporphyrinogen oxidase (EC 1.3.3.3). Genes: hemF (BJI46_01375, A0A1E7RFN2)
  coproporphyrinogen III + O2 + 2 H(+) = protoporphyrinogen IX + 2 CO2 + 2 H2O [RHEA:18257]

Sub-pathway: protoporphyrin-IX from protoporphyrinogen-IX
Step 1 of 1. Genes: BJI46_10720 (A0A1E7RCK9)
  protoporphyrinogen IX + 3 A = protoporphyrin IX + 3 AH2 [RHEA:62000]
